Target: Dgcr8
Organism: Rattus norvegicus (translated from human by orthology)
Evidence: text mining, prediction, high-throughput screens or automatic expansion of pathway diagrams; not curated as such by hand
Identifier: D4A2G4

Text-mined or predicted regulation:
1. Phosphorylation at Tyr267 by Npr2 [PhosphoNetworks]
2. Phosphorylation at Ser377 by Cdkl5 [PhosphoNetworks]; Scyl1 [PhosphoNetworks]